beta-Lactam resistance - Pseudofrankia inefficax
KEGG pathway fri01501
Organism: Pseudofrankia inefficax (Prokaryotes > Bacteria > Actinomycetota > Pseudofrankia)
Derived from the reference map by orthology, which does not show that the pathway is active here.
Class: Human Diseases > Drug resistance: antimicrobial

Interactions and regulation (reference wiring, genes placed by orthology):
* beta-Lactam antibiotics inhibits FraEuI1c_1960 [mrdA] and FraEuI1c_2368 [ftsI].
* beta-Lactam antibiotics activates FraEuI1c_6882 [blaR1]/FraEuI1c_6595 [blaR1].
* FraEuI1c_6882 [blaR1]/FraEuI1c_6595 [blaR1] inhibits FraEuI1c_6881 [blaI].

Genes:
* FraEuI1c_6882: peptidase M48 Ste24p [K02172]
* FraEuI1c_6595: peptidase M48 Ste24p [K02172]
* FraEuI1c_6881: transcriptional repressor, CopY family [K02171]
* FraEuI1c_1960: penicillin-binding protein 2 [K05515; EC 3.4.16.4]
* FraEuI1c_2368: Peptidoglycan glycosyltransferase [K03587; EC 3.4.16.4]
